A KEGG organism pathway
Organism: Petaurus breviceps papuanus (sugar glider) (Eukaryotes > Animals > Mammals > other Metatheria)
The steps and any description are KEGG's general ones. This genome's genes are matched to them by orthology.

## Interactions and regulation (reference wiring, genes placed by orthology)
* PTH activates PTH1R.
* PTH1R activates GNAS.
* GNAS activates ADCY9.
* ADCY9 activates 3',5'-Cyclic AMP.
* 3',5'-Cyclic AMP activates PRKACA/PRKACB.
* Calcitriol binds VDR.
* VDR induces expression of CALB1 and SLC8A1/SLC8A2/SLC8A3.
* Estradiol-17beta binds ESR1.
* ESR1 induces expression of CALB1, ATP2B4 group (ATP2B4, ATP2B2, ATP2B1, ATP2B3, 138152205 [ATP2B]) and SLC8A1/SLC8A2/SLC8A3.
* KL activates ATP1A2 group (ATP1A2, ATP1A3, ATP1A1, ATP1B1, ATP1B4, ATP1B2, ATP1B3, FXYD2, 138141978 [ATP1A]).
* ATP1A2 group indirectly activates SLC8A1/SLC8A2/SLC8A3.
* BDKRB2 activates 138175163 [GNAQ].
* 138175163 [GNAQ] activates PLCB4 group (PLCB4, PLCB1, PLCB3, PLCB2, 138164108 [PLCB]).
* PLCB4 group activates Diacylglycerol.
* Diacylglycerol activates PRKCA/PRKCB/PRKCG.
* Calcium cation binds CALB1.
* Calcium cation dissociates from CALB1.

## Genes
* DNM3 (138144225): dynamin 1/3 [K01528; EC 3.6.5.5]
* FXYD2 (138148233): sodium/potassium-transporting ATPase subunit gamma (FXYD domain-containing ion transport regulator 2) [K01538]
* ATP1A2 (138141977): sodium/potassium-transporting ATPase subunit alpha [K01539; EC 7.2.2.13]
* 138141978: sodium/potassium-transporting ATPase subunit alpha [K01539; EC 7.2.2.13]
* ATP1A3 (138161887): sodium/potassium-transporting ATPase subunit alpha [K01539; EC 7.2.2.13]
* ATP1A1 (138162812): sodium/potassium-transporting ATPase subunit alpha [K01539; EC 7.2.2.13]
* ATP1B1 (138166251): sodium/potassium-transporting ATPase subunit beta [K01540]
* ATP1B4 (138172391): sodium/potassium-transporting ATPase subunit beta [K01540]
* ATP1B2 (138173978): sodium/potassium-transporting ATPase subunit beta [K01540]
* ATP1B3 (138174374): sodium/potassium-transporting ATPase subunit beta [K01540]
* PRKCA (138152611): (RefSeq) protein kinase C alpha type isoform X1 [K02677; EC 2.7.11.13]
* BDKRB2 (138174086): bradykinin receptor B2 [K03916]
* PRKACA (138157385): (RefSeq) cAMP-dependent protein kinase catalytic subunit alpha isoform X1 [K04345; EC 2.7.11.11]
* PRKACB (138166178): (RefSeq) cAMP-dependent protein kinase catalytic subunit beta isoform X1 [K04345; EC 2.7.11.11]
* PTH1R (138167162): parathyroid hormone receptor 1 [K04585]
* GNAS (138149458): guanine nucleotide-binding protein G(s) subunit alpha [K04632]
* 138175163: guanine nucleotide-binding protein G(q) subunit alpha [K04634]
* CLTA (138158907): clathrin light chain A [K04644]
* CLTB (138153515): clathrin light chain B [K04645]
* CLTC (138153795): clathrin heavy chain [K04646]
* CLTCL1 (138171371): clathrin heavy chain [K04646]
* PTH (138163392): parathyroid hormone [K05261]
* SLC8A1 (138148754): solute carrier family 8 (sodium/calcium exchanger) [K05849]
* SLC8A2 (138161993): solute carrier family 8 (sodium/calcium exchanger) [K05849]
* SLC8A3 (138164194): solute carrier family 8 (sodium/calcium exchanger) [K05849]
* ATP2B4 (138151123): P-type Ca2+ transporter type 2B [K05850; EC 7.2.2.10]
* 138152205: P-type Ca2+ transporter type 2B [K05850; EC 7.2.2.10]
* ATP2B2 (138158054): P-type Ca2+ transporter type 2B [K05850; EC 7.2.2.10]
* ATP2B1 (138166672): P-type Ca2+ transporter type 2B [K05850; EC 7.2.2.10]
* ATP2B3 (138177329): P-type Ca2+ transporter type 2B [K05850; EC 7.2.2.10]
* PLCB4 (138144117): phosphatidylinositol phospholipase C, beta [K05858; EC 3.1.4.11]
* PLCB1 (138144134): phosphatidylinositol phospholipase C, beta [K05858; EC 3.1.4.11]
* PLCB3 (138144804): phosphatidylinositol phospholipase C, beta [K05858; EC 3.1.4.11]
* 138164108: phosphatidylinositol phospholipase C, beta [K05858; EC 3.1.4.11]
* PLCB2 (138175384): phosphatidylinositol phospholipase C, beta [K05858; EC 3.1.4.11]
* RAB11A (138169112): Ras-related protein Rab-11A [K07904]
* ADCY9 (138175939): adenylate cyclase 9 [K08049; EC 4.6.1.1]
* VDR (138164708): vitamin D3 receptor [K08539]
* ESR1 (138147278): estrogen receptor alpha [K08550]
* AP2A1 (138173398): AP-2 complex subunit alpha [K11824]
* AP2A2 (138176955): AP-2 complex subunit alpha [K11824]
* AP2B1 (138162611): AP-2 complex subunit beta-1 [K11825]
* AP2M1 (138162289): AP-2 complex subunit mu-1 [K11826]
* AP2S1 (138161980): AP-2 complex subunit sigma-1 [K11827]
* KL (138155555): klotho [K14756; EC 3.2.1.31]
* CALB1 (138160137): calbindin [K14757]
* PRKCB (138175800): (RefSeq) protein kinase C beta type isoform X1 [K19662; EC 2.7.11.13]
* PRKCG (138173391): (RefSeq) protein kinase C gamma type [K19663; EC 2.7.11.13]
* DNM2 (138157465): dynamin 2 [K23484; EC 3.6.5.5]

This pathway is Endocrine and other factor-regulated calcium reabsorption - Petaurus breviceps papuanus (sugar glider).
KEGG pathway pbrv04961
Class: Organismal Systems > Excretory system

Calcium (Ca2+) is essential for numerous physiological functions including intracellular signalling processes, neuronal excitability, muscle contraction and bone formation. Therefore, its homeostasis is finely maintained through the coordination of intestinal absorption, renal reabsorption, and bone resorption. In kidney, the late part of the distal convoluted tubule (DCT) and the connecting tubule (CNT) are the site of active Ca2+ transport and precisely regulate Ca2+ reabsorption. Following Ca2+ entry through TRPV5, Ca2+ bound to calbindin-D28K diffuses to the basolateral side, where it is extruded into the blood compartment through NCX1 and to a lesser extent PMCA1b. In the urinary compartment, both klotho and tissue kallikrein (TK) increase the apical abundance of TRPV5. In the blood compartment, PTH, 1,25(OH)2D3 and estrogen increase the transcription and protein expression of the luminal Ca2+ channels, calbindins, and the extrusion systems.
